Pathway: Cationic antimicrobial peptide (CAMP) resistance - Superficieibacter sp. HKU1
KEGG pathway supe01503
Organism: Superficieibacter sp. HKU1 (Prokaryotes > Bacteria > Enterobacteria > Superficieibacter)
Projected from a reference pathway through KEGG orthologs, so not all of it need apply to this organism.
Class: Human Diseases > Drug resistance: antimicrobial

Cationic antimicrobial peptides (CAMPs) play an important role in host defense against microbial infection and are key components of the innate immune response. These are found among all classes of life ranging from prokaryotes to humans. In addition to the natural peptides, thousands of synthetic variants have been produced. CAMPs weaken the integrity of the bacterial inner and outer membranes and subsequently kill bacterial cells. On the other hand, bacteria have developed a number of mechanisms against CAMPs. These resistance mechanisms include decreased affinity to CAMPs by substitution of anionic cell surface constituents with cationic molecules; biosynthesis and crosslinking of cell envelope components; external trapping mechanisms that bind or neutralize the CAMPs by direct secretion of proteins, or the release of CAMPs binding molecules from the host cell surface; membrane efflux pumps; and production of peptidases.

Interactions and regulation (reference wiring, genes placed by orthology)
  C18G peptide activates phoQ.
  phoQ activates phoP.
  phoP induces expression of pagP.
  pmrB activates pmrA.
  pmrA induces expression of eptA.
  sapA binds sapB.
  sapD binds sapB.
  sapF binds sapC.
  nlpE activates cpxA.
  cpxA activates cpxR.
  cpxR induces expression of amiA/amiC/amiB, ldtB/P0H77_11860 [ldtA_B_C_E], degP, dsbA, ppiA and marA.
  marA induces expression of acrA, acrB and tolC.
  acrA binds acrB.
  The complex of acrA + acrB binds tolC.
  lpxA activates KDO2-lipid A.

Genes
  phoQ (P0H77_09625): two-component system sensor histidine kinase PhoQ [K07637; EC 2.7.13.3]
  phoP (P0H77_09630): two-component system response regulator PhoP [K07660]
  eptB (P0H77_01280): kdo(2)-lipid A phosphoethanolamine 7''-transferase [K12975; EC 2.7.8.42]
  pagP (P0H77_07270): lipid IV(A) palmitoyltransferase PagP [K12973; EC 2.3.1.251]
  pmrB (P0H77_07970): two-component system sensor histidine kinase PmrB [K07643; EC 2.7.13.3]
  pmrA (P0H77_07975): two-component system response regulator PmrA [K07771]
  eptA (P0H77_07980): phosphoethanolamine transferase EptA [K03760; EC 2.7.8.43]
  sapA (P0H77_10205): peptide ABC transporter substrate-binding protein SapA [K19226]
  sapB (P0H77_10200): putrescine ABC transporter permease SapB [K19227]
  sapC (P0H77_10195): peptide ABC transporter permease SapC [K19228]
  sapD (P0H77_10190): peptide ABC transporter ATP-binding protein SapD [K19229]
  sapF (P0H77_10185): peptide ABC transporter ATP-binding protein SapF [K19230]
  nlpE (P0H77_05175): envelope stress response activation lipoprotein NlpE [K06079]
  cpxA (P0H77_22385): envelope stress sensor histidine kinase CpxA [K07640; EC 2.7.13.3]
  cpxR (P0H77_22380): envelope stress response regulator transcription factor CpxR [K07662]
  amiA (P0H77_15440): N-acetylmuramoyl-L-alanine amidase AmiA [K01448; EC 3.5.1.28]
  amiC (P0H77_17375): N-acetylmuramoyl-L-alanine amidase AmiC [K01448; EC 3.5.1.28]
  amiB (P0H77_20630): N-acetylmuramoyl-L-alanine amidase AmiB [K01448; EC 3.5.1.28]
  ldtB (P0H77_08240): L,D-transpeptidase [K19236]
  P0H77_11860: L,D-transpeptidase family protein [K19236]
  degP (P0H77_05010): serine endoprotease DegP [K04771; EC 3.4.21.107]
  dsbA (P0H77_22890): thiol:disulfide interchange protein DsbA [K03673; EC 1.8.4.15]
  ppiA (P0H77_02190): peptidylprolyl isomerase A [K03767; EC 5.2.1.8]
  marA (P0H77_11275): MDR efflux pump AcrAB transcriptional activator MarA [K13632]
  acrA (P0H77_06280): multidrug efflux RND transporter periplasmic adaptor subunit AcrA [K03585]
  acrB (P0H77_06275): multidrug efflux RND transporter permease subunit AcrB [K18138]
  tolC (P0H77_19125): outer membrane channel protein TolC [K12340]
  lpxA (P0H77_05110): acyl-ACP--UDP-N-acetylglucosamine O-acyltransferase [K00677; EC 2.3.1.129]
